MapMan bin: Lipid metabolism > glycerolipid biosynthesis > phosphatidate > endoplasmic reticulum phosphatidate biosynthesis > glycerol-3-phosphate acyltransferase (GPAT9)
Species: Carica papaya
Database: MapMan bin assignment (PLAZA 5.0)
Identifier: 5.2.1.2.3
Parent bin: Lipid metabolism > glycerolipid biosynthesis > phosphatidate > endoplasmic reticulum phosphatidate biosynthesis

Genes assigned to this bin (1):
- Cpa.g.sc20.187
